Resolvin
Bos taurus pathway, WikiPathways WP5191
This pathway was inferred from Homo sapiens pathway WP5191.gpml (WP5191_r121556) with a 85.0% conversion rate.
Classified as: lipid signaling pathway; mature neutrophil; acinar cell

Resolvin

How the pathway is wired:
- RvD1 is converted to FPR2
- FPR2 is converted to phosphatidylinositol 3-kinase
- phosphatidylinositol 3-kinase is converted to PDK1
- phosphatidylinositol 3-kinase is converted to MTORC2 (dashed line)
- PDK1 is converted to AKT1 {P}
- MTORC2 is converted to AKT1 {P}
- AKT1 {P} inhibits [TNF-α signaling]
- LTB4 binds LTB4R (inhibited by RvE1)
- LTB4 stimulates AKT1 {P}
- LTB4R inhibits ADCY3
- ADCY3 catalyses cAMP
- AKT1 {P} is converted to [NFkB]
- RvE1 is converted to CMKLR1
- RvE1 is converted to LTB4R
- CMKLR1 is converted to G protein-coupled receptor kinase
- G protein-coupled receptor kinase is converted to ERK
- ERK inhibits [TNF-α signaling]
- ATP is converted to ADCY3
- Epithetial integrity Secretion leads to Epithetial integrity Secretion
- Migration Apoptosis leads to Migration Apoptosis

Members (5): LTB4R, PDK1, AKT1, ADCY3, CMKLR1

Compounds: RvE1 (CHEBI:81559), LTB4 (CHEBI:15647), ATP (CHEBI:30616), RvD1 (CHEBI:81564), G protein-coupled receptor kinase (Wikidata Q4355943), ERK (Wikidata Q27077219), phosphatidylinositol 3-kinase (CHEBI:50914), cAMP (CHEBI:17489)

Linked pathways: TNF-α signaling; NFkB
Diagram labels: RvE2 also has avery similar fucntion as RvE1, however the latter was found to be a stronger activator of the receptor CMKLR1; LTB4 would normally bind to its receptor LTB4R and consequently activate AKT1 and NFkB pathway. However, when RvE1 is present, it binds to the receptoor, therefore inhibitimng the binding of LTB4 and inhibiting the NFkB pathway as well.; G α subunit; Acinar Cell; Ser473; Thr308; Polymorphonuclear Neutrophils; Nucleus
Literature for components:
- ADCY3: PMID 17339491
References:
- David Keinan et al. (2013) Understanding resolvin signaling pathways to improve oral health Pubmed. PMID PMC3634469
- David Keinan et al. (2013) Understanding Resolvin Signaling Pathways to Improve Oral Health Pubmed. PMID 23528855
- Makoto Arita et al. (2007) Resolvin E1 selectively interacts with leukotriene B4 receptor BLT1 and ChemR23 to regulate inflammation Pubmed. PMID 17339491